EMBL GEMs Nonomuraea jiangxiensis CGMCC 4 6533: Purine and Pyrimidine Biosynthesis
Organism: Nonomuraea jiangxiensis CGMCC 4 6533
21 reactions and 30 genes.
The model file names no subsystems; reactions are grouped by the subsystem or pathway that their identifiers have in BiGG, VMH, KEGG or MetaCyc, so a group may be only a fragment of its pathway.

- L-Aspartate + GTP + IMP -> N6-(1,2-Dicarboxyethyl)-AMP + GDP + 2 H+ + Phosphate in the cytosol. Adenylosuccinate synthase (EC 6.3.4.4), encoded by WP_090943217.1.
- N6-(1,2-Dicarboxyethyl)-AMP <-> AMP + Fumarate in the cytosol. Adenylsuccinate lyase (EC 4.3.2.2), encoded by WP_090931433.1.
- (S)-2-[5-Amino-1-(5-phospho-D-ribosyl)imidazole-4-carboxamido]succinate <-> 5-Amino-1-(5-Phospho-D-ribosyl)imidazole-4-carboxamide + Fumarate in the cytosol. Adenylosuccinate lyase (EC 4.3.2.2), encoded by WP_090931433.1.
- 10-Formyltetrahydrofolate + 5-Amino-1-(5-Phospho-D-ribosyl)imidazole-4-carboxamide <-> 5-Formamido-1-(5-phospho-D-ribosyl)imidazole-4-carboxamide + 5,6,7,8-Tetrahydrofolate in the cytosol. Phosphoribosylaminoimidazolecarboxamide formyltransferase (EC 2.1.2.3), encoded by WP_090930347.1.
- H2O + IMP <-> 5-Formamido-1-(5-phospho-D-ribosyl)imidazole-4-carboxamide in the cytosol. IMP cyclohydrolase (EC 3.5.4.10), encoded by WP_090930347.1.
- 10-Formyltetrahydrofolate + N1-(5-Phospho-D-ribosyl)glycinamide <-> N2-Formyl-N1-(5-phospho-D-ribosyl)glycinamide + H+ + 5,6,7,8-Tetrahydrofolate in the cytosol. Phosphoribosylglycinamide formyltransferase (EC 2.1.2.2), encoded by WP_090930348.1.
- ATP + N2-Formyl-N1-(5-phospho-D-ribosyl)glycinamide + L-Glutamine + H2O -> ADP + 2-(Formamido)-N1-(5-phospho-D-ribosyl)acetamidine + L-Glutamate + H+ + Phosphate in the cytosol. Phosphoribosylformylglycinamidine synthase (EC 6.3.5.3), encoded by WP_090934898.1 and WP_090934901.1.
- ATP + 2-(Formamido)-N1-(5-phospho-D-ribosyl)acetamidine -> ADP + 5-amino-1-(5-phospho-D-ribosyl)imidazole + 2 H+ + Phosphate in the cytosol. Phosphoribosylaminoimidazole synthase (EC 6.3.3.1), encoded by WP_090934873.1.
- L-Aspartate + Carbamoyl phosphate -> N-Carbamoyl-L-aspartate + H+ + Phosphate in the cytosol. Aspartate carbamoyltransferase (EC 2.1.3.2), encoded by WP_090930626.1.
- (S)-Dihydroorotate + H2O <-> N-Carbamoyl-L-aspartate + H+ in the cytosol. Dihydroorotase (EC 3.5.2.3), encoded by WP_090930025.1 or WP_090930627.1 or WP_090935303.1 or WP_090936940.1.
- ATP + L-Glutamine + H2O + UTP -> ADP + CTP + L-Glutamate + 2 H+ + Phosphate in the cytosol. CTP synthase (glutamine) (EC 6.3.4.2), encoded by WP_090930779.1 or WP_090931104.1.
- (S)-Dihydroorotate + Ubiquinone-8 -> Orotate + Ubiquinol-8 in the cytosol. Dihydoorotic acid dehydrogenase (quinone8), encoded by WP_090934851.1.
- Orotidine 5'-phosphate + Diphosphate <-> Orotate + 5-Phospho-alpha-D-ribose 1-diphosphate in the cytosol. Orotate phosphoribosyltransferase (EC 2.4.2.10), encoded by WP_090943205.1.
- L-Glutamine + H2O + 5-Phospho-alpha-D-ribose 1-diphosphate -> L-Glutamate + Diphosphate + 5-Phospho-beta-D-ribosylamine in the cytosol. Glutamine phosphoribosyldiphosphate amidotransferase (EC 2.4.2.14), encoded by WP_090930702.1 or WP_090934876.1.
- ATP + Glycine + 5-Phospho-beta-D-ribosylamine <-> ADP + N1-(5-Phospho-D-ribosyl)glycinamide + H+ + Phosphate in the cytosol. Phosphoribosylglycinamide synthase (EC 6.3.4.13), encoded by WP_090943472.1.
- (S)-Dihydroorotate + Menaquinone 8 -> Menaquinol 8 + Orotate in the cytosol. Dihydroorotic acid (menaquinone-8), encoded by WP_090934851.1 or (WP_090930630.1 and WP_090931002.1).
- H2O + IMP + Nicotinamide adenine dinucleotide -> H+ + Nicotinamide adenine dinucleotide - reduced + Xanthosine 5'-phosphate in the cytosol. IMP dehydrogenase (EC 1.1.1.205), encoded by WP_090930519.1 or WP_090931457.1 or (WP_090930409.1 and WP_090930519.1 and WP_090941592.1).
- ATP + Ammonium + Xanthosine 5'-phosphate -> AMP + GMP + 2 H+ + Diphosphate in the cytosol. GMP synthase (EC 6.3.5.2), encoded by WP_090946305.1.
- ATP + L-Glutamine + H2O + Xanthosine 5'-phosphate -> AMP + L-Glutamate + GMP + 2 H+ + Diphosphate in the cytosol. GMP synthase (EC 6.3.5.2), encoded by WP_090930392.1 or WP_090946305.1.
- H+ + Orotidine 5'-phosphate -> CO2 + UMP in the cytosol. Orotidine-5'-phosphate decarboxylase (EC 4.1.1.23), encoded by WP_090930631.1 or WP_090946315.1.
- 5-amino-1-(5-phospho-D-ribosyl)imidazole-4-carboxylate + L-Aspartate + ATP -> (S)-2-[5-Amino-1-(5-phospho-D-ribosyl)imidazole-4-carboxamido]succinate + ADP + H+ + Phosphate in the cytosol. Phosphoribosylaminoimidazolesuccinocarboxamide synthase (EC 6.3.2.6), encoded by WP_090943228.1.

Genes: WP_090931433.1, WP_090943217.1, WP_090930347.1, WP_090930626.1, WP_090930779.1, WP_090931104.1, WP_090934851.1, WP_090930630.1, WP_090931002.1, WP_090930025.1, WP_090930627.1, WP_090935303.1, WP_090936940.1, WP_090930348.1, WP_090930702.1, WP_090934876.1, WP_090946305.1, WP_090930392.1, WP_090930519.1, WP_090931457.1, WP_090930409.1, WP_090941592.1, WP_090930631.1, WP_090946315.1, WP_090943205.1, WP_090943472.1, WP_090934873.1, WP_090943228.1, WP_090934898.1, WP_090934901.1